A KEGG organism pathway
Organism: Paragemmobacter aquarius (Prokaryotes > Bacteria > Alphaproteobacteria > Paragemmobacter)
Projected from a reference pathway through KEGG orthologs, so not all of it need apply to this organism.

Genes:
- HYN69_17515: DNA mismatch repair protein MutS [K03555]
- HYN69_16825: DNA mismatch repair endonuclease MutL [K03572]
- HYN69_04340: DNA helicase II [K03657; EC 5.6.2.4]
- HYN69_04420: exodeoxyribonuclease VII large subunit [K03601; EC 3.1.11.6]
- HYN69_17055: exodeoxyribonuclease VII small subunit [K03602; EC 3.1.11.6]
- recJ (HYN69_04150): single-stranded-DNA-specific exonuclease RecJ [K07462; EC 3.1.-.-]
- HYN69_09505: single-stranded DNA-binding protein [K03111]
- HYN69_19655: single-stranded DNA-binding protein [K03111]
- HYN69_19795: single-stranded DNA-binding protein [K03111]
- HYN69_00730: DNA polymerase III subunit alpha [K02337; EC 2.7.7.7]
- HYN69_00015: DNA polymerase III subunit beta [K02338; EC 2.7.7.7]
- HYN69_16540: DNA polymerase III subunit delta [K02340; EC 2.7.7.7]
- HYN69_11245: DNA polymerase III subunit delta' [K02341; EC 2.7.7.7]
- HYN69_18890: exonuclease [K02342; EC 2.7.7.7]
- HYN69_17430: DNA polymerase III subunit epsilon [K02342; EC 2.7.7.7]
- HYN69_08960: DNA polymerase III subunit chi [K02339; EC 2.7.7.7]

Name of this pathway: Mismatch repair - Paragemmobacter aquarius
KEGG pathway geh03430
Class: Genetic Information Processing > Replication and repair
